Organism: Acer truncatum
Source: MapMan bin assignment (PLAZA 5.0)

Genes assigned to this bin (1):
- Atru.chr10.351

MapMan bin: Enzyme classification > EC_4 lyases > EC_4.1 carbon-carbon lyase
Identifier: 50.4.1
Parent bin: Enzyme classification > EC_4 lyases
